Clusters of the STRING functional association network
Organism: Nocardia terpenica

Helix-turn-helix, HxlR type: KZM69491.1, KZM69072.1, KZM75639.1, KZM75640.1, KZM70500.1
Mixed, incl. Protein of unknown function DUF6551, and C-5 cytosine methyltransferase: KZM70956.1, KZM70957.1, KZM70958.1, KZM70959.1, KZM70960.1, KZM70961.1
Penicillin-binding protein, transpeptidase: KZM69496.1, KZM68642.1, KZM75131.1, KZM73928.1, KZM73671.1
Mostly uncharacterized, incl. O-methyltransferase domain, and Vesicle membrane: KZM71327.1, KZM71769.1, KZM71328.1, KZM71329.1, KZM71511.1, KZM71512.1, KZM71513.1, KZM71514.1, KZM71688.1, KZM69881.1, KZM69883.1, KZM69884.1, KZM70285.1, KZM70286.1, KZM70287.1, KZM68509.1, KZM75834.1, KZM75837.1, KZM75455.1, KZM75456.1, KZM75732.1, KZM75794.1, KZM75795.1, KZM74749.1, KZM74946.1, KZM74947.1, KZM74948.1, KZM75189.1, KZM74949.1, KZM74411.1, KZM74432.1, KZM74556.1, KZM73920.1, KZM72607.1, KZM72807.1, KZM72808.1, KZM73216.1, KZM73359.1, KZM73360.1, KZM73361.1, KZM74066.1, KZM73672.1, KZM73673.1, KZM73674.1, AWN90_35885, KZM72316.1, KZM72355.1, KZM72034.1, KZM72035.1, KZM72036.1
Mixed, incl. O-methyltransferase domain, and Vesicle membrane: KZM71688.1, KZM69881.1, KZM69883.1, KZM69884.1, KZM70285.1, KZM70286.1, KZM70287.1, KZM68509.1, KZM75455.1, KZM75456.1, KZM75732.1, KZM74749.1, KZM74946.1, KZM74947.1, KZM74948.1, KZM75189.1, KZM74949.1, KZM74432.1, KZM74556.1, KZM73920.1, KZM72807.1, KZM72808.1, KZM73216.1, AWN90_35885, KZM72316.1, KZM72034.1, KZM72035.1, KZM72036.1
Mixed, incl. O-methyltransferase domain, and Vesicle membrane: KZM71688.1, KZM69881.1, KZM69883.1, KZM69884.1, KZM70285.1, KZM70286.1, KZM70287.1, KZM68509.1, KZM75455.1, KZM75456.1, KZM75732.1, KZM74749.1, KZM74432.1, KZM74556.1, KZM73920.1, KZM72807.1, KZM72808.1, KZM73216.1, AWN90_35885, KZM72316.1, KZM72034.1, KZM72035.1, KZM72036.1
Mixed, incl. O-methyltransferase domain, and Vesicle membrane: KZM71688.1, KZM69883.1, KZM69884.1, KZM70285.1, KZM70286.1, KZM70287.1, KZM68509.1, KZM75455.1, KZM75456.1, KZM75732.1, KZM74749.1, KZM74432.1, KZM73920.1, KZM72807.1, KZM72808.1, KZM73216.1, AWN90_35885, KZM72316.1
Mixed, incl. O-methyltransferase domain, and Vesicle membrane: KZM71688.1, KZM69883.1, KZM69884.1, KZM68509.1, KZM75455.1, KZM75456.1, KZM75732.1, KZM74749.1, KZM74432.1, KZM73920.1, KZM73216.1, AWN90_35885, KZM72316.1
Vesicle membrane, and Flavin containing amine oxidoreductase: KZM71688.1, KZM68509.1, KZM75732.1, KZM74749.1, KZM74432.1, KZM73920.1
Glycosyltransferase family 28 N-terminal domain, and Dimerisation domain: KZM69881.1, KZM74556.1, KZM72034.1, KZM72035.1, KZM72036.1
Mixed, incl. Leukocidin/porin MspA superfamily: KZM74946.1, KZM74947.1, KZM74948.1, KZM75189.1, KZM74949.1
Mixed, incl. TerD domain, and SWIM zinc finger: KZM71511.1, KZM71512.1, KZM71513.1, KZM71514.1, KZM75834.1, KZM75837.1, KZM75794.1, KZM75795.1, KZM74411.1, KZM72607.1, KZM73672.1, KZM73673.1, KZM73674.1, KZM72355.1
Mixed, incl. SWIM zinc finger, and AAA domain (dynein-related subfamily): KZM71511.1, KZM71512.1, KZM71513.1, KZM71514.1, KZM75794.1, KZM75795.1, KZM74411.1
TerD domain, and Cellular response to pH: KZM75834.1, KZM75837.1, KZM72607.1, KZM73674.1, KZM72355.1
Mostly uncharacterized, incl. Serine aminopeptidase, S33, and Calycin: KZM68504.1, AWN90_11725, KZM69188.1, KZM69189.1, KZM74654.1, KZM74928.1, KZM75058.1, KZM72408.1, KZM72478.1, KZM72479.1, KZM72480.1, KZM73208.1, KZM70504.1, KZM70505.1, KZM70506.1, KZM70675.1, KZM71224.1, KZM70871.1, KZM71227.1, KZM70925.1, KZM70926.1
Mixed, incl. Serine aminopeptidase, S33, and Calycin: KZM68504.1, AWN90_11725, KZM74654.1, KZM74928.1, KZM75058.1, KZM72408.1, KZM73208.1, KZM70504.1, KZM70505.1, KZM70506.1, KZM71224.1, KZM70871.1
Gamma-glutamyl cyclotransferase-like, and Serine aminopeptidase, S33: AWN90_11725, KZM75058.1, KZM70504.1, KZM70505.1, KZM70506.1
Mixed, incl. Tyrosine-based site-specific recombinase activity, and AAA domain: KZM69934.1, KZM68073.1, KZM68074.1, xerC, KZM74886.1, AWN90_36490
Mixed, incl. EspG family, and Protein secretion: KZM69188.1, KZM69189.1, KZM70675.1, KZM71227.1, KZM70925.1, KZM70926.1
Mixed, incl. Winged helix DNA-binding domain, and O-methyltransferase domain: KZM74363.1, KZM74547.1, KZM74364.1, KZM74366.1, KZM74367.1
Mixed, incl. Acyl-CoA thioesterase, and External side of plasma membrane: KZM69503.1, KZM69504.1, KZM69505.1, KZM69585.1, KZM74998.1, KZM74999.1, KZM75000.1, KZM75109.1, KZM75111.1, KZM74470.1, KZM74471.1, KZM74127.1, KZM71864.1, AWN90_38970
Mixed, incl. Acyl-CoA thioesterase, and External side of plasma membrane: KZM75109.1, KZM75111.1, KZM74470.1, KZM74471.1, KZM74127.1, AWN90_38970
Mixed, incl. Oxidoreductase Oye-like, and Protein of unknown function DUF2637: KZM69503.1, KZM69504.1, KZM69505.1, KZM69585.1, KZM71864.1
Luciferase-like domain, and F420H(2)-dependent quinone reductase: KZM71333.1, KZM71345.1, fbiC, fbiA, fbiB, KZM70476.1, KZM70364.1, KZM69892.1, KZM70004.1, KZM70055.1, KZM70167.1, fbiD, KZM69489.1, KZM68198.1, KZM68199.1, KZM69317.1, KZM68503.1, KZM69367.1, KZM69061.1, KZM69062.1, KZM75454.1, KZM74805.1, KZM75003.1, KZM75004.1, KZM74337.1, KZM74338.1, KZM74552.1, KZM74428.1, KZM73935.1, KZM72652.1, KZM73952.1, KZM72776.1, KZM72777.1, KZM72778.1, KZM72848.1, KZM72870.1, KZM72871.1, KZM72876.1, KZM73082.1, KZM73206.1, KZM73483.1, KZM73616.1, KZM73666.1, KZM73703.1, KZM72340.1, KZM72353.1, KZM72127.1, KZM71930.1, KZM71980.1, AWN90_37850, KZM72000.1, KZM70986.1, KZM70987.1, KZM70988.1, KZM71142.1, fgd
Luciferase-like domain, and F420H(2)-dependent quinone reductase: KZM71333.1, KZM71345.1, fbiC, fbiA, fbiB, KZM70476.1, KZM70364.1, KZM69892.1, KZM70004.1, KZM70055.1, KZM70167.1, fbiD, KZM69489.1, KZM68198.1, KZM68199.1, KZM69317.1, KZM68503.1, KZM69367.1, KZM69061.1, KZM69062.1, KZM75454.1, KZM74805.1, KZM75003.1, KZM75004.1, KZM74337.1, KZM74338.1, KZM74552.1, KZM74428.1, KZM73935.1, KZM72652.1, KZM72848.1, KZM72870.1, KZM72871.1, KZM72876.1, KZM73082.1, KZM73206.1, KZM73483.1, KZM73616.1, KZM73666.1, KZM73703.1, KZM72340.1, KZM72353.1, KZM72127.1, KZM71930.1, KZM71980.1, AWN90_37850, KZM72000.1, KZM71142.1, fgd
Luciferase-like domain, and F420H(2)-dependent quinone reductase: KZM71333.1, KZM71345.1, fbiC, fbiA, fbiB, KZM70476.1, KZM70364.1, KZM69892.1, KZM70004.1, KZM70055.1, KZM70167.1, fbiD, KZM69489.1, KZM68198.1, KZM68199.1, KZM69317.1, KZM68503.1, KZM69367.1, KZM69061.1, KZM69062.1, KZM75454.1, KZM74805.1, KZM75003.1, KZM75004.1, KZM74552.1, KZM74428.1, KZM73935.1, KZM72652.1, KZM72848.1, KZM72876.1, KZM73082.1, KZM73206.1, KZM73483.1, KZM73616.1, KZM73666.1, KZM73703.1, KZM72340.1, KZM72353.1, KZM72127.1, KZM71930.1, KZM71980.1, KZM71142.1, fgd
Luciferase-like domain, and F420H(2)-dependent quinone reductase: KZM71333.1, KZM71345.1, fbiC, fbiA, fbiB, KZM70476.1, KZM70364.1, KZM69892.1, KZM70004.1, KZM70055.1, KZM70167.1, fbiD, KZM69489.1, KZM69317.1, KZM68503.1, KZM69367.1, KZM75454.1, KZM74805.1, KZM74552.1, KZM74428.1, KZM73935.1, KZM72652.1, KZM72848.1, KZM72876.1, KZM73082.1, KZM73206.1, KZM73483.1, KZM73616.1, KZM73666.1, KZM73703.1, KZM72340.1, KZM72353.1, KZM72127.1, KZM71930.1, KZM71980.1, KZM71142.1, fgd
Luciferase-like domain, and F420H(2)-dependent quinone reductase: KZM71333.1, KZM71345.1, fbiC, fbiA, fbiB, KZM70476.1, KZM70364.1, KZM69892.1, KZM70004.1, KZM70055.1, KZM70167.1, fbiD, KZM69489.1, KZM69317.1, KZM75454.1, KZM74805.1, KZM74552.1, KZM74428.1, KZM73935.1, KZM72652.1, KZM72876.1, KZM73082.1, KZM73206.1, KZM73616.1, KZM73666.1, KZM73703.1, KZM72340.1, KZM72353.1, KZM72127.1, KZM71980.1, KZM71142.1, fgd
Luciferase-like domain, and F420H(2)-dependent quinone reductase: KZM71333.1, fbiC, fbiA, fbiB, KZM70476.1, KZM70364.1, KZM69892.1, KZM70004.1, KZM70055.1, KZM70167.1, fbiD, KZM69489.1, KZM69317.1, KZM74805.1, KZM74552.1, KZM74428.1, KZM73935.1, KZM72652.1, KZM73082.1, KZM73206.1, KZM73703.1, KZM72340.1, KZM72353.1, KZM72127.1, KZM71980.1, KZM71142.1, fgd
F420H(2)-dependent quinone reductase, and Ribitol phosphate metabolic process: fbiC, fbiA, fbiB, KZM70476.1, KZM69892.1, fbiD, KZM69489.1, KZM69317.1, KZM74552.1, KZM74428.1, KZM73082.1, KZM73206.1, KZM73703.1, KZM72353.1, KZM71142.1, fgd
Mixed, incl. Ribitol phosphate metabolic process, and F420-dependent glucose-6-phosphate dehydrogenase-related: fbiC, fbiA, fbiB, KZM70476.1, KZM69892.1, fbiD, KZM69489.1, KZM74552.1, KZM73082.1, KZM71142.1, fgd
Ribitol phosphate metabolic process: fbiC, fbiA, fbiB, KZM69892.1, fbiD
Mixed, incl. Luciferase-like, F420-dependent oxidoreductase, MSMEG4879, predicted, and Alkanesulfonate catabolic process: KZM70004.1, KZM74805.1, KZM73935.1, KZM72652.1, KZM72127.1
Mixed, incl. Dyp-type peroxidase, and Transition metal ion transmembrane transporter activity: KZM73497.1, KZM73498.1, KZM73499.1, KZM73500.1, KZM73501.1, KZM74095.1
Mixed, incl. Ppx/GppA phosphatase, and TGS-like: KZM76181.1, KZM76156.1, KZM74515.1, KZM72065.1, mfd, KZM72067.1, KZM72068.1, KZM71209.1
Mixed, incl. Sulfur metabolism, and NMT1/THI5 like: KZM71497.1, KZM71498.1, KZM68564.1, KZM68565.1, ssuB, KZM69329.1, KZM69331.1, KZM69330.1, SfnG, KZM68568.1, KZM68569.1, KZM68570.1, ssuE, KZM75385.1, KZM75386.1, KZM75387.1, KZM75388.1, KZM75063.1, KZM75064.1, KZM75065.1, KZM74316.1, KZM74317.1, KZM74535.1, KZM72513.1, KZM72514.1, KZM72515.1, KZM72847.1, KZM73522.1, KZM73727.1, KZM73728.1, KZM73729.1, KZM70885.1, KZM70972.1, KZM70973.1, KZM70974.1
Mixed, incl. Sulfur metabolism, and NMT1/THI5 like: KZM68564.1, KZM68565.1, ssuB, KZM69329.1, KZM69331.1, KZM69330.1, SfnG, KZM68568.1, KZM68569.1, KZM68570.1, ssuE, KZM75063.1, KZM75064.1, KZM75065.1, KZM74316.1, KZM74317.1, KZM74535.1, KZM72513.1, KZM72514.1, KZM72515.1, KZM72847.1, KZM73522.1, KZM73727.1, KZM73728.1, KZM73729.1, KZM70885.1, KZM70972.1, KZM70973.1, KZM70974.1
Sulfur metabolism, and NMT1/THI5 like: KZM68564.1, KZM68565.1, ssuB, KZM69329.1, ssuE, KZM75063.1, KZM75064.1, KZM75065.1, KZM74316.1, KZM74317.1, KZM74535.1, KZM72513.1, KZM72514.1, KZM72515.1, KZM72847.1, KZM73522.1, KZM73727.1, KZM73728.1, KZM73729.1
Sulfur metabolism: KZM68564.1, KZM68565.1, ssuB, KZM69329.1, ssuE, KZM74316.1, KZM74317.1, KZM74535.1, KZM72513.1, KZM72514.1, KZM72515.1, KZM72847.1, KZM73522.1
Sulfur metabolism: KZM68564.1, KZM68565.1, ssuB, KZM69329.1, ssuE
